# Adult Pancreatic Cancer

Organism: Mus musculus
Source: Rat Genome Database disease ontology annotations
Evidence codes: ISO sequence orthology

Genes annotated directly (1):
- Ahr (aryl-hydrocarbon receptor): ISO from CTD PMID:12203118

Identifier: DOID:9001009
Parent terms: is a pancreatic cancer; is a carcinoma
